Cofactor and Prosthetic Group Biosynthesis in Nonlabens sediminis NBRC 100970
Subsystem of EMBL GEMs Nonlabens sediminis NBRC 100970, a genome-scale metabolic model of Nonlabens sediminis NBRC 100970. It holds 106 reactions and 84 genes.
The model file names no subsystems; reactions are grouped by the subsystem or pathway that their identifiers have in BiGG, VMH, KEGG or MetaCyc, so a group may be only a fragment of its pathway.

reaction | equation | compartment | EC | gene rule | PMID
4-aminobenzoate synthase | 4-amino-4-deoxychorismate => 4-Aminobenzoate + H+ + Pyruvate | cytosol | 4.1.3.38 | WP_085774821.1 | -
Dihydropteroate synthase | 4-Aminobenzoate + 6-hydroxymethyl-dihydropterin pyrophosphate => Dihydropteroate + Diphosphate | cytosol | 2.5.1.15 | WP_085775200.1 | -
Dihydrofolate synthase | ATP + Dihydropteroate + L-Glutamate => ADP + 7,8-Dihydrofolate + H+ + Phosphate | cytosol | 6.3.2.17 | WP_085774141.1 or WP_085775200.1 | -
Dihydrofolate reductase | 7,8-Dihydrofolate + H+ + NADPH <=> NADP+ + 5,6,7,8-Tetrahydrofolate | cytosol | 1.5.1.3 | WP_085775576.1 | -
1-deoxy-D-xylulose 5-phosphate synthase | Glyceraldehyde 3-phosphate + H+ + Pyruvate => CO2 + 1-deoxy-D-xylulose 5-phosphate | cytosol | 2.2.1.7 | WP_085775599.1 | -
Pyridoxine 5'-phosphate synthase | 1-deoxy-D-xylulose 5-phosphate + NAD+ + O-Phospho-4-hydroxy-L-threonine => CO2 + H+ + 2 H2O + NADH + Pyridoxine 5'-phosphate + Phosphate | cytosol | - | WP_085775532.1 or (WP_085775349.1 and WP_085775532.1) | -
Pyridoxine 5'-phosphate oxidase | O2 + Pyridoxine 5'-phosphate => Hydrogen peroxide + Pyridoxal 5'-phosphate | cytosol | 1.4.3.5 | WP_085774321.1 or WP_085775045.1 | -
D-alanine transaminase | D-Alanine + Pyridoxal 5'-phosphate => Pyridoxamine 5'-phosphate + Pyruvate | cytosol | - | WP_085774344.1 | -
Hypothetical enyme | H2O + Pyridoxamine 5'-phosphate => Phosphate + Pyridoxamine | cytosol | 3.1.3.74 | - | -
Pyridoxamine 5'-phosphate oxidase | H2O + O2 + Pyridoxamine 5'-phosphate => Hydrogen peroxide + Ammonium + Pyridoxal 5'-phosphate | cytosol | 1.4.3.5 | WP_085774321.1 or WP_085775045.1 | -
Alanine transaminase | L-Alanine + Pyridoxal 5'-phosphate => Pyridoxamine 5'-phosphate + Pyruvate | cytosol | - | WP_085774344.1 | -
Pyridoxal 5-phosphate phosphatase | H2O + Pyridoxal 5'-phosphate => Phosphate + Pyridoxal | cytosol | 3.1.3.74 | WP_085774084.1 | -
Pyridoxal kinase | ATP + Pyridoxal => ADP + H+ + Pyridoxal 5'-phosphate | cytosol | 2.7.1.35 | - | -
Pyridoxine 5-phosphate phosphatase | H2O + Pyridoxine 5'-phosphate => Phosphate + Pyridoxine | cytosol | 3.1.3.74 | WP_085774084.1 | -
Aspartate 1-decarboxylase | L-Aspartate + H+ => Beta-Alanine + CO2 | cytosol | 4.1.1.15 | WP_042276495.1 or WP_042277901.1 | -
Pantothenate synthase | Beta-Alanine + ATP + (R)-Pantoate => AMP + H+ + (R)-Pantothenate + Diphosphate | cytosol | 6.3.2.1 | WP_085775730.1 | -
Pantothenate kinase | ATP + (R)-Pantothenate => D-4'-Phosphopantothenate + ADP + H+ | cytosol | 2.7.1.33 | WP_042280226.1 or WP_085775270.1 | -
Phosphopantothenate-cysteine ligase | D-4'-Phosphopantothenate + CTP + L-Cysteine => N-((R)-4-Phosphopantothenoyl)-L-cysteine + CMP + H+ + Diphosphate | cytosol | 6.3.2.5 | WP_085774938.1 | -
Phosphopantothenoylcysteine decarboxylase | N-((R)-4-Phosphopantothenoyl)-L-cysteine + H+ => CO2 + Pantetheine 4'-phosphate | cytosol | 4.1.1.36 | WP_085774938.1 | -
Pantetheine-phosphate adenylyltransferase | ATP + H+ + Pantetheine 4'-phosphate => Dephospho-CoA + Diphosphate | cytosol | 2.7.7.3 | WP_042278861.1 | -
Dephospho-CoA kinase | ATP + Dephospho-CoA => ADP + CoA + H+ | cytosol | 2.7.1.24 | WP_085774932.1 | -
Biotin synthase (ala-L producing) | L-Cysteine + Dethiobiotin => L-Alanine + Biotin + 2 H+ | cytosol | - | WP_060523437.1 | -
Biotin synthase | Dethiobiotin + 2 Sulfur <=> Biotin + Hydrogen sulfide | cytosol | 2.8.1.6 | - | -
Biotin synthase | S-Adenosyl-L-methionine + Dethiobiotin + Sulfur => Biotin + 5'-Deoxyadenosine + H+ + L-Methionine | cytosol | 2.8.1.6 | WP_060523437.1 | -
5'-deoxyadenosine nuclosidase | 5'-Deoxyadenosine + H2O => 5'-deoxyribose + Adenine | cytosol | - | - | -
3,4-Dihydroxy-2-butanone-4-phosphate synthase | D-Ribulose 5-phosphate => 3,4-dihydroxy-2-butanone 4-phosphate + Formate + H+ | cytosol | 4.1.99.12 | WP_085774567.1 | -
Riboflavin synthase | 4-(1-D-Ribitylamino)-5-aminouracil + 3,4-dihydroxy-2-butanone 4-phosphate => 6,7-Dimethyl-8-(1-D-ribityl)lumazine + 2 H2O + Phosphate | cytosol | 2.5.1.78 | WP_042278418.1 and WP_085775531.1 | -
Riboflavin synthase | 2 6,7-Dimethyl-8-(1-D-ribityl)lumazine => 4-(1-D-Ribitylamino)-5-aminouracil + Riboflavin | cytosol | 2.5.1.9 | WP_042278418.1 or (WP_042278418.1 and WP_085775531.1) | -
Flavin reductase | H+ + NADPH + Riboflavin => NADP+ + Reduced riboflavin | cytosol | 1.5.1.41 | WP_085775050.1 | -
Flavin reductase (NAD) | H+ + NADH + Riboflavin => NAD+ + Reduced riboflavin | cytosol | 1.5.1.41 | WP_085775050.1 | -
Riboflavin kinase | ATP + Riboflavin => ADP + FMN + H+ | cytosol | 2.7.1.26 | WP_085774058.1 | -
FMN adenylyltransferase | ATP + FMN + H+ => FAD + Diphosphate | cytosol | 2.7.7.2 | WP_085774058.1 | -
FMN reductase | FMN + H+ + NADH => Reduced FMN + NAD+ | cytosol | 1.5.1.42 | WP_085774715.1 | -
Erythrose 4-phosphate dehydrogenase | D-Erythrose 4-phosphate + H2O + NAD+ <=> 4-Phospho-D-erythronate + 2 H+ + NADH | cytosol | 1.2.1.72 | WP_085774253.1 or WP_085775027.1 | -
Erythronate 4-phosphate (4per) dehydrogenase | 4-Phospho-D-erythronate + NAD+ <=> H+ + NADH + 2-Oxo-3-hydroxy-4-phosphobutanoate | cytosol | 1.1.1.290 | WP_085775616.1 | -
O-Phospho-4-hydroxy-L-threonine:2-oxoglutarate aminotransferase | L-Glutamate + 2-Oxo-3-hydroxy-4-phosphobutanoate <=> 2-Oxoglutarate + O-Phospho-4-hydroxy-L-threonine | cytosol | 2.6.1.52 | - | -
2-oxoglutarate decarboxylase | 2-Oxoglutarate + H+ + Thiamine diphosphate => CO2 + Succinate semialdehyde-thiamin diphosphate anion | cytosol | 4.1.1.71 | - | -
2-succinyl-6-hydroxy-2,4-cyclohexadiene 1-carboxylate synthase | Isochorismate + Succinate semialdehyde-thiamin diphosphate anion => 2-Succinyl-6-hydroxy-2,4-cyclohexadiene-1-carboxylate + Pyruvate + Thiamine diphosphate | cytosol | - | WP_085774877.1 | -
O-succinylbenzoate-CoA synthase | 2-Succinyl-6-hydroxy-2,4-cyclohexadiene-1-carboxylate => H2O + O-Succinylbenzoate | cytosol | 4.2.1.113 | WP_085774316.1 | -
O-succinylbenzoate-CoA ligase | ATP + CoA + O-Succinylbenzoate => AMP + Diphosphate + O-Succinylbenzoyl-CoA | cytosol | 6.2.1.26 | WP_085774318.1 | -
Naphthoate synthase | O-Succinylbenzoyl-CoA => CoA + 1,4-Dihydroxy-2-naphthoate | cytosol | 4.1.3.36 | WP_060524730.1 | -
1,4-dihydroxy-2-naphthoate octaprenyltransferase | 1,4-Dihydroxy-2-naphthoate + All-trans-Octaprenyl diphosphate => 2-Demethylmenaquinone 8 + CO2 + H+ + Diphosphate | cytosol | - | WP_085774570.1 | -
S-adenosylmethione:2-demethylmenaquinone methyltransferase | 2-Demethylmenaquinone 8 + S-Adenosyl-L-methionine => S-Adenosyl-L-homocysteine + H+ + Menaquinone 8 | cytosol | - | WP_085775242.1 | -
L-aspartate oxidase | L-Aspartate + Menaquinone 8 => H+ + Iminoaspartate + Menaquinol 8 | cytosol | - | - | -
Quinolinate synthase | Dihydroxyacetone phosphate + Iminoaspartate => 2 H2O + Phosphate + Quinolinate | cytosol | 2.5.1.72 | - | -
Nicotinate-nucleotide diphosphorylase (carboxylating) | 2 H+ + 5-Phospho-alpha-D-ribose 1-diphosphate + Quinolinate => CO2 + Nicotinate D-ribonucleotide + Diphosphate | cytosol | 2.4.2.19 | WP_085774712.1 | -
1,4-dihydroxy-2-naphthoate octaprenyltransferase | 1,4-Dihydroxy-2-naphthoate + H+ + All-trans-Octaprenyl diphosphate => 2-Demethylmenaquinol 8 + CO2 + Diphosphate | cytosol | 2.5.1.74 | WP_085774570.1 | -
S-adenosylmethione:2-demthylmenaquinole methyltransferase (menaquinone 8) | 2-Demethylmenaquinol 8 + S-Adenosyl-L-methionine => S-Adenosyl-L-homocysteine + H+ + Menaquinol 8 | cytosol | 2.1.1.163 | WP_085774113.1 or WP_085775242.1 or WP_085775253.1 | -
FAD reductase | FAD + H+ + NADH => FADH2 + NAD+ | cytosol | 1.5.1.45 | WP_085775009.1 | -
GDP diphosphokinase | ATP + GDP => AMP + H+ + Guanosine 3',5'-bis(diphosphate) | cytosol | 2.7.6.5 | WP_060522455.1 | -
Guanosine-3',5'-bis(diphosphate) 3'-diphosphatase | H2O + Guanosine 3',5'-bis(diphosphate) => GDP + Diphosphate | cytosol | 3.1.7.2 | WP_085775003.1 | -
Glutathione oxidoreductase | Oxidized glutathione + H+ + NADPH <=> 2 Reduced glutathione + NADP+ | cytosol | 1.8.1.7 | WP_085775635.1 | -
GTP cyclohydrolase I | GTP + H2O => 2-Amino-4-hydroxy-6-(erythro-1,2,3-trihydroxypropyl)dihydropteridine triphosphate + Formate + H+ | cytosol | 3.5.4.16 | WP_085774082.1 | -
Dihydroneopterin triphosphate pyrophosphatase | 2-Amino-4-hydroxy-6-(erythro-1,2,3-trihydroxypropyl)dihydropteridine triphosphate + H2O => Dihydroneopterin monophosphate + H+ + Diphosphate | cytosol | 3.6.1.67 | WP_085774199.1 or WP_085774705.1 or WP_085775043.1 | -
Dihydroneopterin monophosphate dephosphorylase | Dihydroneopterin monophosphate + H2O => Dihydroneopterin + Phosphate | cytosol | 3.6.1.- | WP_085774199.1 or WP_085774705.1 or WP_085775043.1 | -
Dihydroneopterin aldolase reversible | Dihydroneopterin <=> 6-hydroxymethyl dihydropterin + Glycolaldehyde | cytosol | 4.1.2.25 | WP_060522975.1 | -
6-hydroxymethyl-dihydropterin pyrophosphokinase | 6-hydroxymethyl dihydropterin + ATP => 6-hydroxymethyl-dihydropterin pyrophosphate + AMP + H+ | cytosol | 2.7.6.3 | - | -
GTP cyclohydrolase II (25drapp) | GTP + 3 H2O => 2,5-Diamino-6-(ribosylamino)-4-(3H)-pyrimidinone 5'-phosphate + Formate + 2 H+ + Diphosphate | cytosol | 3.5.4.25 | WP_085774567.1 | -
Diaminohydroxyphosphoribosylaminopryrimidine deaminase (25drapp) | 2,5-Diamino-6-(ribosylamino)-4-(3H)-pyrimidinone 5'-phosphate + H+ + H2O => 5-Amino-6-(5'-phosphoribosylamino)uracil + Ammonium | cytosol | 3.5.4.26 | WP_085774323.1 | -
5-amino-6-(5-phosphoribosylamino)uracil reductase | 5-Amino-6-(5'-phosphoribosylamino)uracil + H+ + NADPH => 5-Amino-6-(5'-phosphoribitylamino)uracil + NADP+ | cytosol | 1.1.1.193 | WP_085774323.1 | -
Pyrimidine phosphatase | 5-Amino-6-(5'-phosphoribitylamino)uracil + H2O => 4-(1-D-Ribitylamino)-5-aminouracil + Phosphate | cytosol | 3.1.3.- | - | -
GTP diphosphokinase | ATP + GTP => AMP + Guanosine 3'-diphosphate 5'-triphosphate + H+ | cytosol | 2.7.6.5 | WP_060522455.1 | -
Guanosine 3'-diphosphate 5'-triphosphate 3'-diphosphatase | Guanosine 3'-diphosphate 5'-triphosphate + H2O => GTP + Diphosphate | cytosol | 3.1.7.2 | WP_085775003.1 | -
Hydroxyethylthiazole kinase | 4-Methyl-5-(2-hydroxyethyl)-thiazole + ATP => 4-Methyl-5-(2-phosphoethyl)-thiazole + ADP + H+ | cytosol | 2.7.1.50 | WP_085775009.1 | -
Thiamine-phosphate diphosphorylase | 2-Methyl-4-amino-5-hydroxymethylpyrimidine diphosphate + 4-Methyl-5-(2-phosphoethyl)-thiazole + H+ => Diphosphate + Thiamin monophosphate | cytosol | 2.5.1.3 | WP_085775010.1 or WP_085775012.1 | -
Thiamine-phosphate kinase | ATP + Thiamin monophosphate => ADP + Thiamine diphosphate | cytosol | 2.7.4.16 | WP_085775501.1 | -
Hydroxymethylpyrimidine kinase (ATP) | 4-Amino-5-hydroxymethyl-2-methylpyrimidine + ATP => 4-Amino-2-methyl-5-phosphomethylpyrimidine + ADP + H+ | cytosol | 2.7.1.49 | WP_085775012.1 | -
Phosphomethylpyrimidine kinase | 4-Amino-2-methyl-5-phosphomethylpyrimidine + ATP => 2-Methyl-4-amino-5-hydroxymethylpyrimidine diphosphate + ADP | cytosol | 2.7.4.7 | WP_085775012.1 | -
Isochorismate synthase | Chorismate <=> Isochorismate | cytosol | 5.4.4.2 | WP_085774878.1 | -
Isopentenyl-diphosphate D-isomerase | Isopentenyl diphosphate <=> Dimethylallyl diphosphate | cytosol | 5.3.3.2 | WP_085775227.1 | -
Dimethylallyltranstransferase | Dimethylallyl diphosphate + Isopentenyl diphosphate => Geranyl diphosphate + Diphosphate | cytosol | 2.5.1.1 | WP_042279586.1 or WP_085775605.1 | -
Geranyltranstransferase | Geranyl diphosphate + Isopentenyl diphosphate => Farnesyl diphosphate + Diphosphate | cytosol | 2.5.1.10 | WP_042279586.1 or WP_085775605.1 | -
Heme O synthase | Farnesyl diphosphate + H2O + Protoheme => Heme O + Diphosphate | cytosol | 2.5.1.- | WP_085775373.1 | -
Octaprenyl pyrophosphate synthase | Farnesyl diphosphate + 5 Isopentenyl diphosphate => All-trans-Octaprenyl diphosphate + 5 Diphosphate | cytosol | 2.5.1.90 | WP_042279586.1 | -
Undecaprenyl diphosphate synthase | Farnesyl diphosphate + 8 Isopentenyl diphosphate => 8 Diphosphate + Undecaprenyl diphosphate | cytosol | 2.5.1, 2.5.1.31, 2.5.1. | WP_060523630.1 | -
Lipoyl(octanoyl) transferase | H+ + Octanoyl-ACP (n-C8:0ACP) => Acyl carrier protein + Octanoate (protein bound) | cytosol | - | WP_085775102.1 | -
Lipoate synthase | [4Fe-4S] iron-sulfur cluster + 2 S-Adenosyl-L-methionine + H+ + NAD+ + Octanoate (protein bound) => [2Fe-2S] iron-sulfur cluster + 2 5'-Deoxyadenosine + 2 Fe2+ + Lipoate (protein bound) + 2 L-Methionine + NADH | cytosol | - | WP_042278834.1 | -
Biotin synthase | [2Fe-2S] iron-sulfur cluster + S-Adenosyl-L-methionine + Dethiobiotin => [2Fe-1S] desulfurated iron-sulfur cluster + Biotin + 5'-Deoxyadenosine + H+ + L-Methionine | cytosol | - | WP_060523437.1 | -
ISC [2Fe-2S] regeneration | [2Fe-1S] desulfurated iron-sulfur cluster + IscS with bound sulfur + IscU scaffold protein => 4 H+ + IscS sulfur acceptor protein + IscU with bound [2Fe-2S] cluster | cytosol | - | - | -
ISC Cysteine desulfuration | L-Cysteine + IscS sulfur acceptor protein => L-Alanine + IscS with bound sulfur | cytosol | - | WP_042277561.1 | -
ISC [2Fe-2S] Transfer | 4 H+ + IscU with bound [2Fe-2S] cluster => [2Fe-2S] iron-sulfur cluster + IscU scaffold protein | cytosol | - | - | -
SUF [2Fe-2S] regeneration | [2Fe-1S] desulfurated iron-sulfur cluster + ATP + H2O + SufBCD scaffold complex + SufSE with bound sulfur => ADP + 5 H+ + Phosphate + SufBCD with bound [2Fe-2S] cluster + SufSE sulfur acceptor complex | cytosol | - | WP_042276548.1 and WP_042276558.1 and WP_042276562.1 and WP_085775503.1 and WP_085775504.1 | -
SUF [2Fe-2S] Synthesis II | ATP + FADH2 + 2 Fe2+ + H2O + SufBCD with bound [2Fe-2S] cluster + 2 SufSE with bound sulfur => ADP + FAD + 7 H+ + Phosphate + SufBCD with two bound [2Fe-2S] clusters + 2 SufSE sulfur acceptor complex | cytosol | - | - | -
SUF [4Fe-4S] Reduction | FADH2 + 2 H+ + SufBCD with two bound [2Fe-2S] clusters => FAD + SufBCD with bound [4Fe-4S] cluster | cytosol | - | WP_042276558.1 and WP_042276562.1 and WP_085775503.1 | -
SUF [4Fe-4S] Transfer | 4 H+ + SufBCD with bound [4Fe-4S] cluster => [4Fe-4S] iron-sulfur cluster + SufBCD scaffold complex | cytosol | - | - | -
SUF Cysteine desulfuration | L-Cysteine + SufSE sulfur acceptor complex => L-Alanine + SufSE with bound sulfur | cytosol | - | WP_042276548.1 and WP_085775504.1 | -
Ferrochelatase | Fe2+ + Protoporphyrin => 2 H+ + Protoheme | cytosol | 4.99.1.1 | WP_042276373.1 | -
3-methyl-2-oxobutanoate hydroxymethyltransferase | 3-Methyl-2-oxobutanoate + H2O + 5,10-Methylenetetrahydrofolate => 2-Dehydropantoate + 5,6,7,8-Tetrahydrofolate | cytosol | 2.1.2.11 | WP_042279222.1 | -
2-dehydropantoate 2-reductase | 2-Dehydropantoate + H+ + NADPH => NADP+ + (R)-Pantoate | cytosol | 1.1.1.169 | - | -
NAD diphosphatase | H2O + NAD+ => AMP + 2 H+ + NMN | cytosol | 3.6.1.9 | WP_085774945.1 | -
Nicotinamide-nucleotide adenylyltransferase | ATP + H+ + NMN => NAD+ + Diphosphate | cytosol | 2.7.7.18 | WP_085775415.1 or WP_085775419.1 | -
NAD kinase | ATP + NAD+ => ADP + H+ + NADP+ | cytosol | 2.7.1.23 | WP_085775348.1 | -
NAD synthase (nh3) | ATP + Deamino-NAD+ + Ammonium => AMP + H+ + NAD+ + Diphosphate | cytosol | 6.3.1.5 | WP_085774152.1 | -
Nmn hydrolysis | H2O + NMN => Phosphate + N Ribosylnicotinamide C11H15N2O5 | extracellular space | 3.1.3.5 | WP_042277355.1 | -
Nicotinamidase | H2O + Nicotinamide => Nicotinate + Ammonium | cytosol | 3.5.1.19 | - | -
Ribosylnicotinamide kinase | ATP + N Ribosylnicotinamide C11H15N2O5 => ADP + H+ + NMN | cytosol | 2.7.1.22 | WP_085775415.1 | -
Coproporphyrinogen oxidase (O2 required) | Coproporphyrinogen III + 2 H+ + O2 => 2 CO2 + 2 H2O + Protoporphyrinogen IX | cytosol | 1.3.3.3 | WP_085775381.1 or WP_085775424.1 | -
Protoporphyrinogen oxidase (aerobic) | 1.5 O2 + Protoporphyrinogen IX => 3 H2O + Protoporphyrin | cytosol | 1.3.3.4 | WP_042277827.1 or WP_085775696.1 | -
Oxygen Independent coproporphyrinogen-III oxidase | 2 S-Adenosyl-L-methionine + Coproporphyrinogen III => 2 CO2 + 2 5'-Deoxyadenosine + 2 L-Methionine + Protoporphyrinogen IX | cytosol | 1.3.99.22 | WP_085774993.1 | -
Glutamate-1-semialdehyde aminotransferase | L-Glutamate 1-semialdehyde <=> 5-Amino-4-oxopentanoate | cytosol | 5.4.3.8 | WP_085775105.1 | -
Porphobilinogen synthase | 2 5-Amino-4-oxopentanoate => H+ + 2 H2O + Porphobilinogen | cytosol | 4.2.1.24 | WP_085775489.1 | -
Hydroxymethylbilane synthase | H2O + 4 Porphobilinogen => Hydroxymethylbilane + 4 Ammonium | cytosol | 4.3.1.8 | WP_085775354.1 | -
Uroporphyrinogen-III synthase | Hydroxymethylbilane => H2O + Uroporphyrinogen III | cytosol | 4.2.1.75 | - | -
Uroporphyrinogen decarboxylase (uroporphyrinogen III) | 4 H+ + Uroporphyrinogen III => 4 CO2 + Coproporphyrinogen III | cytosol | 4.1.1.37 | WP_042276810.1 | -
Glutamyl-tRNA reductase | L-Glutamyl-tRNA(Glu) + H+ + NADPH => L-Glutamate 1-semialdehyde + NADP+ + TRNA (Glu) | cytosol | 1.2.1.70 | WP_060523619.1 | -
Glutamyl-tRNA synthetase | ATP + L-Glutamate + TRNA (Glu) => AMP + L-Glutamyl-tRNA(Glu) + Diphosphate | cytosol | 6.1.1.24 | WP_085775446.1 | -

Genes: WP_085774821.1, WP_085774344.1, WP_085774113.1, WP_085775242.1, WP_085775253.1, WP_085774323.1, WP_042276495.1, WP_042277901.1, WP_060523437.1, WP_085775381.1, WP_085775424.1, WP_085774993.1, WP_085774567.1, WP_085775576.1, WP_085774141.1, WP_085775200.1, WP_085774570.1, WP_060522975.1, WP_042279586.1, WP_085775605.1, WP_085774199.1, WP_085774705.1, WP_085775043.1, WP_085774932.1, WP_085775599.1, WP_085774253.1, WP_085775027.1, WP_085775009.1, WP_042276373.1, WP_085775050.1, WP_085774058.1, WP_085774715.1, WP_085775105.1, WP_060522455.1, WP_085775003.1, WP_060523619.1, WP_085775446.1, WP_085775635.1, WP_085774082.1, WP_085775373.1, WP_085775354.1, WP_085775012.1, WP_085774878.1, WP_042277561.1, WP_085775227.1, WP_085775102.1, WP_042278834.1, WP_042279222.1, WP_085774945.1, WP_085775348.1, WP_085774152.1, WP_085775415.1, WP_085775419.1, WP_042277355.1, WP_085774712.1, WP_060524730.1, WP_085775730.1, WP_085774321.1, WP_085775045.1, WP_085775532.1, WP_085775349.1, WP_085774084.1, WP_085775616.1, WP_042280226.1, WP_085775270.1, WP_085775489.1, WP_085774938.1, WP_042277827.1, WP_085775696.1, WP_042278861.1, WP_042278418.1, WP_085775531.1, WP_042276548.1, WP_042276558.1, WP_042276562.1, WP_085775503.1, WP_085775504.1, WP_085774877.1, WP_085774318.1, WP_085774316.1, WP_085775501.1, WP_085775010.1, WP_060523630.1, WP_042276810.1